Glycine, serine and threonine metabolism - Conchiformibius kuhniae
KEGG pathway ckh00260
Organism: Conchiformibius kuhniae (Prokaryotes > Bacteria > Betaproteobacteria > Conchiformibius)
Derived from the reference map by orthology, which does not show that the pathway is active here.
Class: Metabolism > Amino acid metabolism

## Glycine cleavage system (module M00621, complete in this genome)
Step 1: Glycine + Lipoylprotein <=> [Protein]-S8-aminomethyldihydrolipoyllysine + CO2 (R03425, EC 1.4.4.2). Catalysed by glycine cleavage system P protein (glycine dehydrogenase): gcvP (LVJ77_07425).
Step 2: [Protein]-S8-aminomethyldihydrolipoyllysine + Tetrahydrofolate <=> Dihydrolipoylprotein + 5,10-Methylenetetrahydrofolate + Ammonia (R04125, EC 2.1.2.10). Catalysed by glycine cleavage system T protein (aminomethyltransferase): gcvT (LVJ77_07840).
Step 3: Dihydrolipoylprotein => Lipoylprotein. Dihydrolipoylprotein + NAD+ <=> Lipoylprotein + NADH + H+ (R03815, EC 1.8.1.4). Catalysed by dihydrolipoyl dehydrogenase: lpdA (LVJ77_02030), LVJ77_06370.
Step 4: From the substrate of step 2: Glycine + Tetrahydrofolate => Ammonia + 5,10-Methylenetetrahydrofolate. Glycine + Tetrahydrofolate + NAD+ <=> 5,10-Methylenetetrahydrofolate + Ammonia + CO2 + NADH + H+ (R01221, EC 1.4.1.27). Catalysed by dihydrolipoyl dehydrogenase: lpdA, LVJ77_06370; glycine cleavage system T protein (aminomethyltransferase): gcvT; glycine cleavage system H protein: gcvH (LVJ77_08440).

## Further reactions
* 4-Phospho-L-aspartate => L-Aspartate 4-semialdehyde. L-Aspartate 4-semialdehyde + Orthophosphate + NADP+ <=> 4-Phospho-L-aspartate + NADPH + H+ (R02291, EC 1.2.1.11). Catalysed by aspartate-semialdehyde dehydrogenase: asd (LVJ77_09675).
* L-Homoserine => O-Phospho-L-homoserine. ATP + L-Homoserine <=> ADP + O-Phospho-L-homoserine (R01771, EC 2.7.1.39). Catalysed by homoserine kinase type II: thrB (LVJ77_01815).
* L-Serine => Pyruvate. L-Serine <=> Pyruvate + Ammonia (R00220, EC 4.3.1.19). Catalysed by threonine dehydratase: ilvA (LVJ77_01220).
* O-Phospho-L-serine => L-Serine. O-Phospho-L-serine + H2O <=> L-Serine + Orthophosphate (R00582, EC 3.1.3.3). Catalysed by phosphoserine phosphatase: serB (LVJ77_11575).
* L-Allothreonine => L-2-Amino-3-oxobutanoic acid. L-Allothreonine + NADP+ <=> L-2-Amino-3-oxobutanoic acid + NADPH + H+ (R10851, EC 1.1.1.381). Catalysed by 3-hydroxy acid dehydrogenase / malonic semialdehyde reductase: LVJ77_08980.
* L-Threonine => 2-Oxobutanoate. L-Threonine <=> 2-Oxobutanoate + Ammonia (R00996, EC 4.3.1.19). Catalysed by threonine dehydratase: ilvA.
* L-Serine <=> D-Serine (R00589, EC 5.1.1.10). Catalysed by amino-acid racemase: LVJ77_11235.
* L-Serine => Phosphatidylserine. CDP-diacylglycerol + L-Serine <=> CMP + Phosphatidylserine (R01800, EC 2.7.8.8). Catalysed by CDP-diacylglycerol---serine O-phosphatidyltransferase: pssA (LVJ77_10050).
* L-Serine => L-Tryptophan. L-Serine + Indoleglycerol phosphate <=> L-Tryptophan + D-Glyceraldehyde 3-phosphate + H2O (R02722, EC 4.2.1.20). Catalysed by tryptophan synthase alpha chain: trpA (LVJ77_05610).
* 2-Phospho-D-glycerate <=> 3-Phospho-D-glycerate (R01518, EC 5.4.2.11). Catalysed by 2,3-bisphosphoglycerate-dependent phosphoglycerate mutase: LVJ77_08290.

## Modules complete in this genome
* Betaine biosynthesis, choline => betaine (M00555)
* Glycine cleavage system (M00621)
